# Phenylalanine, tyrosine and tryptophan biosynthesis - Sneathia vaginalis
KEGG pathway sns00400
Organism: Sneathia vaginalis (Prokaryotes > Bacteria > Fusobacteriota > Sneathia)
Derived from the reference map by orthology, which does not show that the pathway is active here.
Class: Metabolism > Amino acid metabolism

[Reactions]
- Phenylpyruvate <=> L-Phenylalanine. L-Phenylalanine + 2-Oxoglutarate <=> Phenylpyruvate + L-Glutamate (R00694, EC 2.6.1.1). Catalysed by aspartate aminotransferase: VC03_01165.
- 3-(4-Hydroxyphenyl)pyruvate <=> L-Tyrosine. L-Tyrosine + 2-Oxoglutarate <=> 3-(4-Hydroxyphenyl)pyruvate + L-Glutamate (R00734, EC 2.6.1.1). Catalysed by aspartate aminotransferase: VC03_01165.
